Reactions with no subsystem in Alteromonas sp. (strain SN2) (part 6 of 6)
Subsystem of Path2Models BMID000000141450, a genome-scale metabolic model of Alteromonas sp. (strain SN2). It holds 805 reactions and 609 genes.

680. MNXR37478_i
   a DsrC protein with an intramolecular disulfide bond + hydrogen sulfide <-> [DsrC] persulfide  (intracellular)

681. RXN-13908
   10-formyltetrahydrofolate-4a-carbinolamine: C20H21N7O8 <-> q-10-formyldihydrofolate: C20H19N7O7 + H2O  (intracellular)
   Genes: MetaCyc_GHV1_1334_MONOMER

682. S-(2-Hydroxyacyl)glutathione hydrolase (MNXR59599_i), EC 3.1.2.6
   H2O + S-(2-hydroxyacyl)glutathione <-> glutathione + 2-hydroxy carboxylate  (intracellular)
   Genes: MetaCyc_GHV1_1056_MONOMER

683. MNXR22800_i
   2 a biotinylated [BCCP monomer] <-> a biotinylated [BCCP dimer]  (intracellular)

684. MNXR22911_i, EC 4.2.1.119
   H2O + a trans-2-enoyl-CoA <-> a (3R)-3-hydroxyacyl-CoA  (intracellular)
   Genes: MetaCyc_GHV1_680_MONOMER or MetaCyc_GHV1_989_MONOMER or MetaCyc_GHV1_1144_MONOMER or MetaCyc_GHV1_1547_MONOMER or MetaCyc_GHV1_1808_MONOMER or MetaCyc_GHV1_2061_MONOMER

685. MNXR22956_i, EC 4.2.1.17
   a cis-2-enoyl-CoA + H2O <-> a (3R)-3-hydroxyacyl-CoA  (intracellular)
   Genes: MetaCyc_GHV1_680_MONOMER or MetaCyc_GHV1_989_MONOMER or MetaCyc_GHV1_1144_MONOMER or MetaCyc_GHV1_1547_MONOMER or MetaCyc_GHV1_1808_MONOMER or MetaCyc_GHV1_2061_MONOMER

686. MNXR20332_i, EC 5.3.3.8
   a cis-3-enoyl-CoA <-> a trans-2-enoyl-CoA  (intracellular)
   Genes: MetaCyc_GHV1_3129_MONOMER

687. MNXR1047_i, EC 1.11.1.6
   2 H2O + acetaldehyde <-> hydrogen peroxide + ethanol  (intracellular)
   Genes: MetaCyc_GHV1_57_MONOMER or MetaCyc_GHV1_60_MONOMER or MetaCyc_GHV1_93_MONOMER or MetaCyc_GHV1_191_MONOMER or MetaCyc_GHV1_1105_MONOMER or MetaCyc_GHV1_2405_MONOMER

688. MNXR23435_i, EC 3.1.3.1
   ethanol + phosphate <-> ethyl phosphate(2-) + H2O  (intracellular)
   Genes: MetaCyc_GHV1_427_MONOMER or MetaCyc_GHV1_752_MONOMER or MetaCyc_GHV1_1048_MONOMER or MetaCyc_GHV1_1049_MONOMER

689. R09093 (MNXR18591_i)
   (6R)-5,10-methylenetetrahydrofolate + H2O <-> formaldehyde + (6S)-5,6,7,8-tetrahydrofolate  (intracellular)

690. MNXR62026_i, EC 2.1.2.9
   (6S)-5,6,7,8-tetrahydrofolate + N-formylmethionyl-tRNA(fMet) <-> 10-formyltetrahydrofolate(2-) + L-methionyl-tRNA(fMet)  (intracellular)
   Genes: MetaCyc_GHV1_20_MONOMER

691. plastocyanin:ferredoxin oxidoreductase (light-dependent) (MNXR61180_i), EC 1.97.1.12
   reduced ferredoxin + an oxidized plastocyanin <-> oxidized ferredoxin + hnu + a reduced plastocyanin  (intracellular)
   Genes: MetaCyc_GHV1_1972_MONOMER or MetaCyc_GHV1_3616_MONOMER

692. citrate hydroxymutase (MNXR30608_i), EC 4.2.1.3
   isocitrate(3-) <-> citrate  (intracellular)
   Genes: acnD or acnB or AMBT_RS14615 or acnA

693. 3-isopropylmalate dehydratase (MNXR6217_i), EC 4.2.1.33
   (2S)-2-isopropylmalate(2-) <-> (2R,3S)-3-isopropylmalate(2-)  (intracellular)
   Genes: leuC or leuD or MetaCyc_GHV1_2825_MONOMER or MetaCyc_GHV1_2826_MONOMER

694. MNXR62415_i, EC 3.2.1.52
   H2O + an N-acetyl-D-galactosalaminyl-[glycoprotein] <-> Polysaccharide + N-acetyl-beta-D-galactosamine  (intracellular)
   Genes: MetaCyc_GHV1_2088_MONOMER or MetaCyc_GHV1_3171_MONOMER

695. MNXR21745_i, EC 5.4.99.24
   a 23S rRNA pseudouridine955/2504/2580 <-> a 23S rRNA uridine955/2504/2580  (intracellular)
   Genes: MetaCyc_GHV1_902_MONOMER or MetaCyc_GHV1_1936_MONOMER or MetaCyc_GHV1_2006_MONOMER

696. MNXR24190_i, EC 6.5.1.-
   a 3' half-tRNA molecule with a hydroxyl on its 5' end <-> a ligated tRNA  (intracellular)
   Genes: MetaCyc_GHV1_3302_MONOMER

697. MNXR62645_i, EC 3.2.1.52
   H2O + beta-D-GlcpNAc-(1->4)-beta-D-GlcpNAc-(1->4)-beta-D-GlcpNAc <-> N-acetyl-D-glucosamine + N,N'-diacetylchitobiose  (intracellular)
   Genes: MetaCyc_GHV1_2088_MONOMER or MetaCyc_GHV1_3171_MONOMER

698. MNXR24217_i, EC 3.2.1.-
   a peptidoglycan polymer <-> a peptidoglycan polymer with GlcNAc end + a peptidoglycan polymer with 1,6-anhydromuropeptide end  (intracellular)
   Genes: MetaCyc_GHV1_3128_MONOMER

699. MNXR62606_i, EC 3.1.1.29
   H2O + Asn-tRNA(Asn) <-> 2 H(+) + L-asparagine zwitterion + tRNA(Asn)  (intracellular)
   Genes: MetaCyc_GHV1_2244_MONOMER

700. MNXR61873_i, EC 3.1.1.29
   H2O + N-substituted aminoacyl-tRNA <-> an N-substituted amino acid + polynucleotide  (intracellular)
   Genes: MetaCyc_GHV1_2244_MONOMER

701. MNXR62063_i, EC 2.3.2.12
   a peptidyl aminoacyl tRNA + polynucleotide <-> a peptidyl tRNA + alpha-aminoacyl-tRNA  (intracellular)
   Genes: MetaCyc_GHV1_3245_MONOMER

702. MNXR61668_i, EC 3.1.30.1, 3.1.30.2
   H2O + polynucleotide <-> a 5'-phosphooligonucleotide + a 5'-phosphomononucleotide  (intracellular)
   Genes: MetaCyc_GHV1_3502_MONOMER

703. MNXR63859_i, EC 3.1.11.5
   double-stranded DNA <-> a 5'-phosphooligonucleotide  (intracellular)
   Genes: MetaCyc_GHV1_1214_MONOMER or MetaCyc_GHV1_1215_MONOMER or MetaCyc_GHV1_1216_MONOMER

704. MNXR63853_i
   polynucleotide <-> tRNA containing 5,6-dihydrouridine  (intracellular)
   Genes: MetaCyc_GHV1_149_MONOMER or MetaCyc_GHV1_4242_MONOMER

705. L-Leucyl-tRNA:protein leucyltransferase (MNXR59540_i), EC 2.3.2.6
   Leu-tRNA(Leu) + protein polypeptide chain <-> L-leucyl-protein + polynucleotide  (intracellular)
   Genes: MetaCyc_GHV1_1213_MONOMER or MetaCyc_GHV1_1928_MONOMER

706. MNXR49336_i, EC 5.2.1.8
   peptidylproline (ω = 180) <-> peptidylproline (ω = 0)  (intracellular)
   Genes: MetaCyc_GHV1_840_MONOMER or MetaCyc_GHV1_855_MONOMER or MetaCyc_GHV1_1051_MONOMER or MetaCyc_GHV1_2246_MONOMER or MetaCyc_GHV1_3061_MONOMER or MetaCyc_GHV1_4128_MONOMER or MetaCyc_GHV1_4313_MONOMER or MetaCyc_GHV1_821_MONOMER

707. MNXR19906_i, EC 3.4.21.88
   cleaved repressor LexA <-> repressor LexA  (intracellular)
   Genes: MetaCyc_GHV1_4355_MONOMER

708. MNXR22239_i
   an interphotoreceptor retinoid-binding protein + 11-cis-retinal <-> an 11-cis-retinal-[interphotoreceptor retinoid-binding protein]  (intracellular)
   Genes: MetaCyc_GHV1_1680_MONOMER

709. MNXR19655_i, EC 3.1.22.4
   DNA combined with exogenous DNA to form a recombinational junction <-> resolution of recombinational junction formation of two intact strands  (intracellular)
   Genes: MetaCyc_GHV1_2443_MONOMER

710. MNXR9190_i, EC 5.4.99.25
   a tRNA pseudouridine55 <-> a tRNA uridine55  (intracellular)
   Genes: MetaCyc_GHV1_2769_MONOMER or MetaCyc_GHV1_3087_MONOMER or MetaCyc_GHV1_3114_MONOMER

711. MNXR62706_i
   5-dehydro-4-deoxy-D-glucuronate <-> 4-deoxy-β-L-threo-hex-4-enopyranuronose  (intracellular)

712. MNXR62754_i
   4-deoxy-β-L-threo-hex-4-enopyranuronose <-> an oligosaccharides with 4-deoxy-α-D-gluc-4-enuronosyl end  (intracellular)

713. MNXR62753_i, EC 4.2.2.3
   alginate <-> an oligosaccharides with 4-deoxy-α-D-gluc-4-enuronosyl end  (intracellular)
   Genes: MetaCyc_GHV1_409_MONOMER or MetaCyc_GHV1_1963_MONOMER or MetaCyc_GHV1_1968_MONOMER

714. MNXR61732_i, EC 3.2.1.96
   H2O + a glycopeptide-D-mannosyl-N4-(N-acetyl-D-glucosaminyl)2-asparagine <-> a glycopeptide-D-mannosyl-N4-N-acetyl-D-glucosamine + N-acetyl-D-glucosamine-asparagine  (intracellular)
   Genes: MetaCyc_GHV1_1655_MONOMER

715. MNXR61880_i, EC 2.3.2.8
   protein polypeptide chain + Arg-tRNA(Arg) <-> tRNA(Arg) + a [protein]-L-arginine  (intracellular)
   Genes: MetaCyc_GHV1_1929_MONOMER

716. MNXR48354_i, EC 5.4.99.12
   a tRNA pseudouridine38-40 <-> a tRNA uridine38-40  (intracellular)
   Genes: MetaCyc_GHV1_1025_MONOMER or MetaCyc_GHV1_1343_MONOMER or MetaCyc_GHV1_2569_MONOMER

717. MNXR20567_i, EC 2.7.1.59
   H(+) + N-acetyl-D-glucosamine 6-phosphate + ADP <-> N-acetyl-beta-D-glucosamine + ATP  (intracellular)
   Genes: MetaCyc_GHV1_2867_MONOMER

718. MNXR63890_i, EC 3.2.1.52
   N-acetyl-beta-D-glucosamine + 1,6-anhydro-N-acetyl-beta-muramate <-> N-acetyl-β-D-glucosamine(anhydrous)-N-acetylmuramate + H2O  (intracellular)
   Genes: MetaCyc_GHV1_2088_MONOMER or MetaCyc_GHV1_3171_MONOMER

719. MNXR24228_i, EC 3.5.1.28
   GlcNAc-1,6-anhMurNAc-L-Ala-γ-D-Glu-DAP-D-Ala + H2O <-> N-acetyl-β-D-glucosamine(anhydrous)-N-acetylmuramate + L-alanyl-gamma-D-glutamyl-meso-diaminopimelate-D-alanine  (intracellular)
   Genes: MetaCyc_GHV1_469_MONOMER or MetaCyc_GHV1_3981_MONOMER

720. RXN-14026
   CMP + H2O <-> cytidine + phosphate  (intracellular)
   Genes: MetaCyc_GHV1_1852_MONOMER

721. MNXR24087_i, EC 3.1.3.-
   H2O + a protein L-serine phosphate <-> a [protein]-L-serine + phosphate  (intracellular)
   Genes: MetaCyc_GHV1_205_MONOMER or MetaCyc_GHV1_2222_MONOMER

722. D-arabinose-5-phosphate aldose-ketose-isomerase (MNXR300_i), EC 5.3.1.13
   D-arabinose 5-phosphate <-> D-ribulose 5-phosphate(2-)  (intracellular)
   Genes: MetaCyc_GHV1_2936_MONOMER

723. MNXR19817_i, EC 3.2.2.24
   ADP-D-ribosyl-(dinitrogen reductase) <-> a dinitrogen reductase + ADP-D-ribose  (intracellular)
   Genes: MetaCyc_GHV1_431_MONOMER

724. GTP 7,8-8,9-dihydrolase (MNXR2834_i), EC 3.5.4.16
   H2O + GTP <-> H(+) + formate + 7,8-dihydroneopterin 3'-triphosphate(4-)  (intracellular)
   Genes: MetaCyc_GHV1_3953_MONOMER

725. Formyl-L-methionyl peptide amidohydrolase (MNXR7342_i), EC 3.5.1.88
   H2O + formyl-L-methionyl peptide <-> H(+) + formate + methionyl peptide  (intracellular)
   Genes: MetaCyc_GHV1_21_MONOMER

726. glycinamide ribonucleotide transformylase (MNXR2552_i), EC 2.1.2.-
   H(+) + N(2)-formyl-N(1)-(5-phospho-D-ribosyl)glycinamide(2-) + ADP + phosphate <-> ATP + formate + N(1)-(5-phospho-D-ribosyl)glycinamide(1-)  (intracellular)
   Genes: MetaCyc_GHV1_1783_MONOMER

727. MNXR62919_i, EC 3.1.3.27
   H2O + phosphatidylglycerophosphate (1-octadecenoyl(9Z), 2-palmitoyl) <-> phosphate + 1-18:1-2-16:0-phosphatidylglycerol  (intracellular)
   Genes: MetaCyc_GHV1_887_MONOMER

728. MNXR20312_i
   a protein with oxidized disulfide bonds <-> a protein with reduced sulfide groups  (intracellular)
   Genes: MetaCyc_GHV1_1305_MONOMER or MetaCyc_GHV1_3585_MONOMER

729. MNXR24218_i, EC 5.4.3.-
   L-lysinium(1+) <-> (R)-β-lysine  (intracellular)
   Genes: MetaCyc_GHV1_3067_MONOMER

730. MNXR24149_i, EC 3.5.2.-
   H2O + phenylhydantoin <-> corresponding carbamoyl amino acid  (intracellular)
   Genes: MetaCyc_GHV1_3674_MONOMER

731. MNXR61833_i, EC 4.2.2.3
   alginate <-> oligosaccharides with 4-deoxy-α-L-erythro-hex-4-enopyranuronosyl end  (intracellular)
   Genes: MetaCyc_GHV1_409_MONOMER or MetaCyc_GHV1_1963_MONOMER or MetaCyc_GHV1_1968_MONOMER

732. MNXR61929_i, EC 4.1.99.3
   cyclobutadipyrimidine <-> DNA-Adjacent-Pyrimidines  (intracellular)
   Genes: MetaCyc_GHV1_1619_MONOMER or MetaCyc_GHV1_1620_MONOMER

733. MNXR21669_i, EC 4.2.1.-
   H2O + 5-chloro-4-hydroxy-2-oxopentanoate <-> 5-chloro-5-deoxy-D-ribonate  (intracellular)
   Genes: MetaCyc_GHV1_4360_MONOMER

734. MNXR21219_i, EC 1.11.2.-
   H2O + phenoxy radical VI <-> phenoxy radical VIII + hydrogen peroxide  (intracellular)
   Genes: MetaCyc_GHV1_1222_MONOMER

735. MNXR22021_i, EC 3.1.1.1
   H2O + salicyl-6-hydroxy-2-cyclohexene-on-oyl <-> H(+) + salicyl alcohol + 6-hydroxy-2-cyclohexen-one-carboxylate  (intracellular)
   Genes: MetaCyc_GHV1_144_MONOMER or MetaCyc_GHV1_434_MONOMER or MetaCyc_GHV1_3668_MONOMER

736. MNXR22022_i, EC 3.1.1.1
   H2O + benzyl-6-hydroxy-2-cyclohexene-on-oyl <-> H(+) + benzyl alcohol + 6-hydroxy-2-cyclohexen-one-carboxylate  (intracellular)
   Genes: MetaCyc_GHV1_144_MONOMER or MetaCyc_GHV1_434_MONOMER or MetaCyc_GHV1_3668_MONOMER

737. MNXR24139_i, EC 3.2.2.23
   an AP(apurinic or apyrimidinic) site created by glycosylic bond cleavage <-> a damaged DNA (purine or pyrimidine)  (intracellular)
   Genes: MetaCyc_GHV1_3745_MONOMER

738. MNXR21218_i, EC 1.11.2.-
   H2O + phenoxy radical VI <-> 2 H(+) + phenoxy radical VII + hydrogen peroxide  (intracellular)
   Genes: MetaCyc_GHV1_1222_MONOMER

739. MNXR61477_i, EC 3.8.1.10, 3.8.1.2
   H2O + an (S)-2-haloacid <-> (R)-2-hydroxyacid + halide  (intracellular)
   Genes: MetaCyc_GHV1_1950_MONOMER

740. MNXR56026_i, EC 6.3.2.-
   H(+) + UDP-N-acetylmuramoyl-L-alanyl-D-gamma-glutamyl-meso-2,6-diaminoheptanedioate(4-) + ADP + phosphate <-> ATP + UDP-N-acetyl-alpha-D-muramate + L-Ala-D-Glu-meso-A2pm  (intracellular)
   Genes: MetaCyc_GHV1_3500_MONOMER

741. MNXR63918_i, EC 3.1.2.-
   H2O + 3-trans,5-cis-tetradecadienoyl-CoA <-> H(+) + CoA + 3-trans,5-cis-tetradecadienoate  (intracellular)
   Genes: MetaCyc_GHV1_1594_MONOMER or MetaCyc_GHV1_2073_MONOMER

742. MNXR24194_i, EC 5.99.1.-
   a DNA segment <-> a DNA segment in reverse orientation  (intracellular)
   Genes: MetaCyc_GHV1_2815_MONOMER or MetaCyc_GHV1_4225_MONOMER

743. MNXR9193_i, EC 5.4.99.28
   a tRNA pseudouridine32 <-> a tRNA uridine32  (intracellular)
   Genes: MetaCyc_GHV1_902_MONOMER or MetaCyc_GHV1_1936_MONOMER

744. MNXR9197_i, EC 5.4.99.20
   a 23S rRNA pseudouridine2457 <-> a 23S rRNA uridine2457  (intracellular)
   Genes: MetaCyc_GHV1_902_MONOMER or MetaCyc_GHV1_1936_MONOMER

745. ATP:protein phosphotransferase (MNXR59119_i), EC 2.7.1.13, 2.7.11.1, 2.7.11.10, 2.7.11.11, 2.7.11.12, 2.7.11.13, 2.7.11.17, 2.7.11.21, 2.7.11.22, 2.7.11.24, 2.7.11.25, 2.7.11.30, 2.7.11.8, 2.7.11.9, 2.7.12.1, 2.7.12.2
   ATP + protein polypeptide chain <-> a phosphoprotein + ADP  (intracellular)
   Genes: MetaCyc_GHV1_206_MONOMER or MetaCyc_GHV1_682_MONOMER or MetaCyc_GHV1_1593_MONOMER or MetaCyc_GHV1_3037_MONOMER or MetaCyc_GHV1_3856_MONOMER

746. MNXR63919_i
   3-trans,5-cis-tetradecadienoyl-CoA <-> 2-trans,5-cis-tetradecadienoyl-CoA  (intracellular)

747. MNXR24269_i
   H2O + 2-trans,5-cis-tetradecadienoyl-CoA <-> 3-hydroxy-5-cis-tetradecenoyl-CoA  (intracellular)
   Genes: MetaCyc_GHV1_680_MONOMER or MetaCyc_GHV1_989_MONOMER or MetaCyc_GHV1_1144_MONOMER or MetaCyc_GHV1_1547_MONOMER or MetaCyc_GHV1_1808_MONOMER or MetaCyc_GHV1_2061_MONOMER

748. MNXR9199_i, EC 5.4.99.22
   a pseudouridine2605 in 23S rRNA <-> a 23S rRNA uridine2605  (intracellular)
   Genes: MetaCyc_GHV1_902_MONOMER or MetaCyc_GHV1_1936_MONOMER

749. MNXR20621_i, EC 1.11.1.7
   2 H2O + 2 a phenoxyl radical of a phenolic donor <-> a phenolic donor + hydrogen peroxide  (intracellular)
   Genes: MetaCyc_GHV1_1222_MONOMER or MetaCyc_GHV1_2874_MONOMER

750. MNXR20028_i, EC 4.2.99.18
   a 3'-terminal unsaturated sugar + a 5'-phosphopolynucleotide <-> a DNA containing abasic site  (intracellular)
   Genes: MetaCyc_GHV1_2528_MONOMER

751. RXN-14006
   S-methyl-5-thio-D-ribulose 1-phosphate(2-) <-> 1-methylthio-xylulose 5-phosphate: C6H11O7PS  (intracellular)

752. MNXR9198_i, EC 5.4.99.21
   a 23S rRNA pseudouridine2604 <-> a uridine2604 in 23S rRNA  (intracellular)
   Genes: MetaCyc_GHV1_902_MONOMER or MetaCyc_GHV1_1936_MONOMER

753. ATP:D-hexose 6-phosphotransferase (MNXR11794_i), EC 2.7.1.1
   H(+) + D-hexose 6-phosphate + ADP <-> D-hexose + ATP  (intracellular)
   Genes: MetaCyc_GHV1_1169_MONOMER

754. MNXR61951_i, EC 2.4.1.-
   H(+) + dTDP + alpha-D-FucNAc4-(1->4)-beta-D-ManNAcA-(1->4)-D-GlcNAc-undecaprenyl diphosphate <-> beta-D-ManNAcA-(1->4)-alpha-D-GlcNAc-1-diphospho-ditrans,octacis-undecaprenol + dTDP-4-acetamido-4,6-dideoxy-D-galactose  (intracellular)
   Genes: MetaCyc_GHV1_2702_MONOMER

755. MNXR24324_i, EC 3.1.13.1
   AMP + RNase II substrate with no poly-A tail <-> RNase II poly-A substrate mRNA  (intracellular)
   Genes: MetaCyc_GHV1_572_MONOMER or MetaCyc_GHV1_2539_MONOMER or MetaCyc_GHV1_3442_MONOMER

756. MNXR21744_i, EC 5.4.99.23
   a 23S rRNA pseudouridine1911/1915/1917 <-> a 23S rRNA uridine1911/1915/1917  (intracellular)
   Genes: MetaCyc_GHV1_902_MONOMER or MetaCyc_GHV1_1936_MONOMER

757. MNXR20884_i
   H(+) + 2-oxo-2H-pyran-4,6-dicarboxylate + Cl(-) <-> 6-chloro-2-hydroxy-4-carboxymuconate-6-semialdehyde  (intracellular)

758. MNXR24216_i, EC 3.2.2.20
   3-methyladenine + a DNA containing a purinic site <-> a DNA with alkylated adenine + H2O  (intracellular)
   Genes: MetaCyc_GHV1_8_MONOMER

759. MNXR24096_i, EC 1.14.13.105
   H(+) + 3-isopropenyl-6-oxoheptanoate <-> 7-hydroxy-4-isopropenyl-7-methyloxepan-2-one  (intracellular)

760. MNXR62348_i, EC 3.4.16.4
   a peptidoglycan dimer (meso-diaminopimelate containing) + 2 H2O <-> a peptidoglycan with D,D cross-links (meso-diaminopimelate containing) + 2 D-alanine zwitterion + Undecaprenyl diphosphate  (intracellular)
   Genes: MetaCyc_GHV1_1913_MONOMER or MetaCyc_GHV1_2209_MONOMER

761. UDP-N-acetylmuramoyl-L-alanyl-D-glutamyl-6-carboxy-L-lysyl-D-alanyl-D-alanine carboxypeptidase (MNXR60968_i), EC 3.4.17.8
   D-alanine zwitterion + UDP-N-acetylmuramoyl-L-alanyl-D-glutamyl-meso-2,6-diaminoheptanedioate-D-alanine(4-) <-> UDP-N-acetylmuramoyl-L-alanyl-D-glutamyl-6-carboxy-L-lysyl-D-alanyl-D-alanine + H2O  (intracellular)
   Genes: MetaCyc_GHV1_1913_MONOMER or MetaCyc_GHV1_2209_MONOMER

762. MNXR62358_i, EC 3.4.16.4
   H(+) + a peptidoglycan with D,D cross-link (E. faecium) + 4 D-alanine zwitterion + Undecaprenyl diphosphate <-> 2 a peptidoglycan dimer (E. faeciums) + 3 H2O  (intracellular)
   Genes: MetaCyc_GHV1_1913_MONOMER or MetaCyc_GHV1_2209_MONOMER

763. MNXR62278_i, EC 3.4.16.4
   H(+) + a peptidoglycan with D,D cross-link (S. aureus) + 4 D-alanine zwitterion + Undecaprenyl diphosphate <-> 2 a peptidoglycan dimer (S. aureus) + 3 H2O  (intracellular)
   Genes: MetaCyc_GHV1_1913_MONOMER or MetaCyc_GHV1_2209_MONOMER

764. MNXR35070_i, EC 3.4.17.14
   D-alanine zwitterion + UDP-N-acetylmuramoyl-L-alanyl-γ-D-glutamyl-L-lysyl-D-alanine <-> UDP-N-acetylmuramoyl-L-alanyl-gamma-D-glutamyl-L-lysyl-D-alanyl-D-alanine(3-) + H2O  (intracellular)
   Genes: MetaCyc_GHV1_1913_MONOMER or MetaCyc_GHV1_2209_MONOMER

765. MNXR19851_i, EC 3.4.16.4
   D-alanine zwitterion + a N-acetylglucosamine--N-acetylmuramyl-(tetrapeptide) pyrophosphoryl-undecaprenol <-> a lipid II + H2O  (intracellular)
   Genes: MetaCyc_GHV1_1913_MONOMER or MetaCyc_GHV1_2209_MONOMER

766. MNXR21182_i
   4 H2O + 2 a peptidoglycan dimer (mycobacteria) <-> H(+) + a peptidoglycan with D,D cross-links (mycobacteria) + 4 D-alanine zwitterion + ω, mono-trans,octa-cis-decaprenyl diphosphate  (intracellular)

767. MNXR21372_i, EC 2.4.1.-
   H(+) + ω, mono-trans,octa-cis-decaprenyl diphosphate + a peptidoglycan dimer (mycobacteria) <-> 2 N-acetylglucosamine--N-acetylmuramyl-(pentapeptide) pyrophosphoryl-decaprenol  (intracellular)

768. MNXR21181_i
   4 H2O + 2 a peptidoglycan dimer (mycobacteria) <-> H(+) + a peptidoglycan with L,D cross-links (mycobacteria) + 4 D-alanine zwitterion + ω, mono-trans,octa-cis-decaprenyl diphosphate  (intracellular)

769. MNXR63920_i, EC 2.4.1.129
   H(+) + a peptidoglycan dimer (meso-diaminopimelate containing) + Undecaprenyl diphosphate <-> 2 N-acetylmuramoyl-L-alanyl-D-glutamyl-meso-2,6-diaminopimelyl-D-alanyl-D-alanine-diphosphoundecaprenyl-N-acetylglucosamine  (intracellular)
   Genes: MetaCyc_GHV1_444_MONOMER

770. MNXR61525_i, EC 2.4.1.129
   undecaprenyldiphosphonato-N-acetyl-(N-acetylglucosaminyl)muramoyl-L-alanyl-gamma-D-glutamyl-L-lysyl-D-alanyl-D-alanine + peptidoglycan <-> peptidoglycan + Undecaprenyl diphosphate  (intracellular)
   Genes: MetaCyc_GHV1_444_MONOMER

771. MNXR20792_i
   (S)-4,5-dihydroxypentane-2,3-dione <-> (2S,4S)-2-methyl-2,4-dihydroxydihydrofuran-3-one  (intracellular)

772. MNXR20794_i
   H2O + (2S,4S)-2-methyl-2,4-dihydroxydihydrofuran-3-one <-> (2S,4S)-2-methyl-2,3,3,4-tetrahydroxytetrahydrofuran  (intracellular)

773. D-glycero-beta-D-manno-heptose-7-phosphate aldose-ketose-isomerase (MNXR19002_i), EC 5.3.1.28
   sedoheptulose 7-phosphate(2-) <-> D-glycero-D-manno-heptose 7-phosphate  (intracellular)
   Genes: MetaCyc_GHV1_374_MONOMER

774. MNXR58824_i, EC 2.7.1.167
   H(+) + D-glycero-beta-D-manno-heptose 1,7-bisphosphate + ADP <-> D-glycero-D-manno-heptose 7-phosphate + ATP  (intracellular)
   Genes: MetaCyc_GHV1_713_MONOMER

775. MNXR20037_i, EC 5.3.3.14
   a cis-Δ3-decenoyl-[acp] <-> a trans-Δ2-decenoyl-[acp]  (intracellular)

776. MNXR20666_i, EC 3.1.3.48
   H2O + a protein-L-tyrosine phosphate <-> a [protein]-L-tyrosine + phosphate  (intracellular)
   Genes: MetaCyc_GHV1_391_MONOMER or MetaCyc_GHV1_2376_MONOMER

777. MNXR63184_i
   2-acylglycerol <-> a monoacylglycerol  (intracellular)

778. MNXR2316_i, EC 6.3.3.2
   (6R)-5,10-methenyltetrahydrofolate + ADP + phosphate <-> (6S)-5-formyltetrahydrofolate(2-) + ATP  (intracellular)
   Genes: MetaCyc_GHV1_488_MONOMER

779. MNXR62124_i
   (S)-4,5-dihydroxypentane-2,3-dione <-> (2R,4S)-2-methyl-2,4-dihydroxydihydrofuran-3-one  (intracellular)

780. MNXR62125_i
   H2O + (2R,4S)-2-methyl-2,4-dihydroxydihydrofuran-3-one <-> (2R,4S)-2-methyltetrahydrofuran-2,3,3,4-tetrol  (intracellular)

781. MNXR63002_i
   2-Hydroxy-2,4-pentadienoate <-> (3Z)-2-oxopent-3-enoate  (intracellular)

782. MNXR61838_i, EC 5.99.1.3
   ATP + double-stranded DNA <-> a negatively supercoiled DNA + ADP + phosphate  (intracellular)
   Genes: MetaCyc_GHV1_4_MONOMER or MetaCyc_GHV1_1708_MONOMER or MetaCyc_GHV1_3021_MONOMER

783. MNXR20040_i, EC 5.99.1.2
   a negatively supercoiled DNA <-> a relaxed DNA  (intracellular)
   Genes: MetaCyc_GHV1_25_MONOMER or MetaCyc_GHV1_1887_MONOMER or MetaCyc_GHV1_3021_MONOMER or MetaCyc_GHV1_3074_MONOMER or MetaCyc_GHV1_3270_MONOMER or MetaCyc_GHV1_2025_MONOMER

784. MNXR63873_i, EC 2.7.7.-
   single-stranded DNA <-> a short RNA Segment  (intracellular)
   Genes: MetaCyc_GHV1_3018_MONOMER

785. MNXR61842_i, EC 6.3.1.10
   H(+) + adenosylcobinamide + ADP + phosphate <-> 1-amino-propan-2-ol + ATP + adenosylcobyrate  (intracellular)
   Genes: MetaCyc_GHV1_340_MONOMER

786. MNXR62778_i
   H(+) + H2O + N-methylmyosmine <-> H(+) + pseudooxynicotine  (intracellular)

787. ATP:1,6-anhydro-N-acetylmuramate 6-phosphotransferase (MNXR726_i), EC 2.7.1.170
   H2O + 1,6-anhydro-N-acetyl-beta-muramate + ATP <-> H(+) + N-acetyl-beta-muramate 6-phosphate + ADP  (intracellular)
   Genes: MetaCyc_GHV1_332_MONOMER

788. MNXR62226_i, EC 4.1.2.25
   glycolaldehyde + 2-amino-6-(hydroxymethyl)-7,8-dihydropteridin-4-ol <-> 7,8-dihydromonapterin  (intracellular)
   Genes: MetaCyc_GHV1_3012_MONOMER

789. MNXR63871_i
   ADP + single-stranded DNA + phosphate <-> a supercoiled duplex DNA + ATP  (intracellular)
   Genes: MetaCyc_GHV1_3518_MONOMER or MetaCyc_GHV1_3662_MONOMER or MetaCyc_GHV1_3993_MONOMER

790. beta-Lactamhydrolase (MNXR37040_i), EC 3.5.2.6
   beta-lactam + H2O <-> a substituted β-amino acid  (intracellular)
   Genes: MetaCyc_GHV1_1539_MONOMER or MetaCyc_GHV1_4120_MONOMER

791. MNXR20632_i, EC 2.7.11.5
   a phosphorylated isocitrate dehydrogenase + ADP <-> an isocitrate dehydrogenase + ATP  (intracellular)
   Genes: MetaCyc_GHV1_387_MONOMER

792. MNXR19964_i, EC 3.5.1.98
   N(6)-acetyl-L-lysine zwitterion + a deacetylated histone <-> an acetylated histone  (intracellular)
   Genes: MetaCyc_GHV1_3637_MONOMER

793. MNXR24206_i, EC 2.7.7.-
   an insertion sequence element IS30 <-> an insertion sequence IS30 with integrated transposon  (intracellular)
   Genes: MetaCyc_GHV1_224_MONOMER or MetaCyc_GHV1_512_MONOMER or MetaCyc_GHV1_643_MONOMER or MetaCyc_GHV1_1096_MONOMER or MetaCyc_GHV1_1097_MONOMER or MetaCyc_GHV1_1204_MONOMER or MetaCyc_GHV1_1233_MONOMER or MetaCyc_GHV1_1235_MONOMER or MetaCyc_GHV1_1237_MONOMER or MetaCyc_GHV1_2018_MONOMER or MetaCyc_GHV1_2021_MONOMER or MetaCyc_GHV1_2114_MONOMER or MetaCyc_GHV1_2259_MONOMER or MetaCyc_GHV1_2587_MONOMER or MetaCyc_GHV1_2851_MONOMER or MetaCyc_GHV1_2861_MONOMER or MetaCyc_GHV1_3598_MONOMER or MetaCyc_GHV1_3802_MONOMER or MetaCyc_GHV1_3804_MONOMER or MetaCyc_GHV1_4250_MONOMER or MetaCyc_GHV1_4260_MONOMER or MetaCyc_GHV1_4264_MONOMER or MetaCyc_GHV1_4272_MONOMER or MetaCyc_GHV1_4273_MONOMER

794. MNXR49556_i
   an epoxyqueuosine34 in tRNA <-> queuosine at position 34 of a tRNA  (intracellular)
   Genes: MetaCyc_GHV1_3984_MONOMER

795. MNXR22144_i, EC 3.1.1.32
   H2O + 1-palmitoyl-2-linoleoyl-phosphatidylcholine <-> H(+) + palmitate + 2-18:2(9Z,12Z)-lysophosphatidylcholine  (intracellular)
   Genes: MetaCyc_GHV1_3618_MONOMER

796. MNXR61712_i, EC 3.2.1.52
   an N-acetyl-β-D-hexosaminide + H2O <-> an N-acetyl-β-D-hexosamine + A  (intracellular)
   Genes: MetaCyc_GHV1_2088_MONOMER or MetaCyc_GHV1_3171_MONOMER

797. MNXR20475_i, EC 2.7.1.95
   H(+) + a kanamycin-3-phosphate + ADP <-> kanamycins + ATP  (intracellular)
   Genes: MetaCyc_GHV1_833_MONOMER or MetaCyc_GHV1_1310_MONOMER

798. BIOMASS_REACTION
   glycine + L-tyrosine zwitterion + L-aspartate(1-) + L-lysinium(1+) + L-threonine zwitterion + L-isoleucine zwitterion + L-leucine zwitterion + L-valine zwitterion + L-argininium(1+) + L-asparagine zwitterion + glutamate(1-) + L-glutamine zwitterion + L-proline + L-histidine zwitterion + L-alanine zwitterion + L-serine + L-cysteine zwitterion + L-methionine zwitterion + L-phenylalanine + L-tryptophan zwitterion + AMP + GMP(3-) + CMP + UMP(2-) + dAMP + dGMP(2-) + dCMP(2-) + dTMP + glycogen + ATP -> ADP + phosphate + biomass  (biomass)

799. MNXR15570_i, EC 5.3.3.-
   2-oxohept-3-enedioate <-> 2-oxohept-3-enedioate  (intracellular)
   Genes: MetaCyc_GHV1_3597_MONOMER or MetaCyc_GHV1_3599_MONOMER

800. MNXR61633_i, EC 3.1.1.75
   (R)-3-hydroxybutanoate + a poly-β-hydroxybutyrate <-> H2O + a poly-β-hydroxybutyrate  (intracellular)
   Genes: MetaCyc_GHV1_2316_MONOMER

801. MNXR19827_i, EC 3.4.11.-, 3.4.11.2, 3.4.21.-
   polypeptide <-> 2 polypeptide  (intracellular)
   Genes: MetaCyc_GHV1_2927_MONOMER or MetaCyc_GHV1_1604_MONOMER

802. MNXR63593_i, EC 1.11.1.7
   hydrogen peroxide + 2 Betanidin <-> betanidin quinone + 2 H2O + Betanidin  (intracellular)
   Genes: MetaCyc_GHV1_1222_MONOMER

803. MNXR20341_i, EC 3.6.1.11
   H2O + long chain polyphosphate <-> long chain polyphosphate + phosphate  (intracellular)
   Genes: MetaCyc_GHV1_2896_MONOMER

804. MNXR20651_i, EC 2.7.4.1
   ATP + long chain polyphosphate <-> long chain polyphosphate + ADP  (intracellular)
   Genes: MetaCyc_GHV1_2895_MONOMER

805. MNXR24798_i, EC 2.7.8.12
   a prenyl-P-P-GlcNAc-ManNAc-P-Gro-(P-Gro)n + CDP-glycerol(2-) <-> a prenyl-P-P-GlcNAc-ManNAc-P-Gro-(P-Gro)n + CMP  (intracellular)
   Genes: MetaCyc_GHV1_271_MONOMER or MetaCyc_GHV1_3749_MONOMER